Metabolic network rhea_ALIF1 of Aliivibrio fischeri (strain ATCC 700601 / ES114) (Vibrio fischeri): one group of reactions.

- methylenetetrahydrofolate dehydrogenase (NADP(+)): (6R)-5,10-methylene-5,6,7,8-tetrahydrofolate + NADP(+) <=> (6R)-5,10-methenyltetrahydrofolate + NADPH [generic compartment 1]. Genes: folD

Group: Oxidoreductases: acting on the CH-NH group of donors (EC 1.5)
